One subsystem of allMatrix (Yeast-Species-GEMs, otherchanges), a genome-scale metabolic model of Saccharomyces cerevisiae S288C: 572 reactions and 37 genes (part 3 of 5).

226. MLCL (1-16:1, 2-18:1, 4-16:1):PC (1-18:0, 2-16:1) acyltransferase, mitochondrial membrane, EC 2.3.1.23
   monolysocardiolipin (1-16:1, 2-18:1, 4-16:1) + phosphatidylcholine (1-18:0, 2-16:1) <=> cardiolipin (1-16:1, 2-18:1, 3-16:1, 4-16:1) + 1-acylglycerophosphocholine (18:0)  (mitochondrial membrane)
   Genes: TAZ1 [YPR140W]

227. MLCL (1-16:1, 2-18:1, 4-16:1):PC (1-18:1, 2-16:1) acyltransferase, mitochondrial membrane, EC 2.3.1.23
   monolysocardiolipin (1-16:1, 2-18:1, 4-16:1) + phosphatidylcholine (1-18:1, 2-16:1) <=> cardiolipin (1-16:1, 2-18:1, 3-16:1, 4-16:1) + 1-acylglycerophosphocholine (18:1)  (mitochondrial membrane)
   Genes: TAZ1 [YPR140W]

228. MLCL (2-18:1, 3-16:0, 4-16:1):PC (1-18:1, 2-16:1) acyltransferase, mitochondrial membrane, EC 2.3.1.23
   monolysocardiolipin (2-18:1, 3-16:0, 4-16:1) + phosphatidylcholine (1-18:1, 2-16:1) <=> cardiolipin (1-16:1, 2-18:1, 3-16:0, 4-16:1) + 1-acylglycerophosphocholine (18:1)  (mitochondrial membrane)
   Genes: TAZ1 [YPR140W]

229. MLCL (2-18:1, 3-16:0, 4-16:1):PC (1-16:0, 2-16:1) acyltransferase, mitochondrial membrane, EC 2.3.1.23
   monolysocardiolipin (2-18:1, 3-16:0, 4-16:1) + phosphatidylcholine (1-16:0, 2-16:1) <=> cardiolipin (1-16:1, 2-18:1, 3-16:0, 4-16:1) + 1-acylglycerophosphocholine (16:0)  (mitochondrial membrane)
   Genes: TAZ1 [YPR140W]

230. MLCL (2-18:1, 3-16:0, 4-16:1):PC (1-18:0, 2-16:1) acyltransferase, mitochondrial membrane, EC 2.3.1.23
   monolysocardiolipin (2-18:1, 3-16:0, 4-16:1) + phosphatidylcholine (1-18:0, 2-16:1) <=> cardiolipin (1-16:1, 2-18:1, 3-16:0, 4-16:1) + 1-acylglycerophosphocholine (18:0)  (mitochondrial membrane)
   Genes: TAZ1 [YPR140W]

231. MLCL (2-18:1, 3-16:0, 4-16:1):PC (1-18:0, 2-18:1) acyltransferase, mitochondrial membrane, EC 2.3.1.23
   monolysocardiolipin (2-18:1, 3-16:0, 4-16:1) + phosphatidylcholine (1-18:0, 2-18:1) <=> 1-acylglycerophosphocholine (18:0) + cardiolipin (1-18:1, 2-18:1, 3-16:0, 4-16:1)  (mitochondrial membrane)
   Genes: TAZ1 [YPR140W]

232. MLCL (2-18:1, 3-16:1, 4-16:1):PC (1-18:0, 2-18:1) acyltransferase, mitochondrial membrane, EC 2.3.1.23
   monolysocardiolipin (2-18:1, 3-16:1, 4-16:1) + phosphatidylcholine (1-18:0, 2-18:1) <=> 1-acylglycerophosphocholine (18:0) + cardiolipin (1-18:1, 2-18:1, 3-16:1, 4-16:1)  (mitochondrial membrane)
   Genes: TAZ1 [YPR140W]

233. MLCL (2-18:1, 3-18:0, 4-16:1):PC (1-18:0, 2-16:1) acyltransferase, mitochondrial membrane, EC 2.3.1.23
   monolysocardiolipin (2-18:1, 3-18:0, 4-16:1) + phosphatidylcholine (1-18:0, 2-16:1) <=> cardiolipin (1-16:1, 2-18:1, 3-18:0, 4-16:1) + 1-acylglycerophosphocholine (18:0)  (mitochondrial membrane)
   Genes: TAZ1 [YPR140W]

234. CL (1-16:1, 2-18:1, 3-18:0, 4-16:1) phospholipase (3-position), mitochondrial membrane, EC 3.5.1.-
   H2O + cardiolipin (1-16:1, 2-18:1, 3-18:0, 4-16:1) => H+ + stearate + monolysocardiolipin (1-16:1, 2-18:1, 4-16:1)  (mitochondrial membrane)
   Genes: CLD1 [YGR110W]

235. MLCL (1-16:1, 2-18:1, 4-16:1):PC (1-16:0, 2-18:1) acyltransferase, mitochondrial membrane, EC 2.3.1.23
   monolysocardiolipin (1-16:1, 2-18:1, 4-16:1) + phosphatidylcholine (1-16:0, 2-18:1) <=> cardiolipin (1-16:1, 2-18:1, 3-18:1, 4-16:1) + 1-acylglycerophosphocholine (16:0)  (mitochondrial membrane)
   Genes: TAZ1 [YPR140W]

236. MLCL (2-18:1, 3-18:1, 4-16:1):PC (1-16:0, 2-16:1) acyltransferase, mitochondrial membrane, EC 2.3.1.23
   monolysocardiolipin (2-18:1, 3-18:1, 4-16:1) + phosphatidylcholine (1-16:0, 2-16:1) <=> cardiolipin (1-16:1, 2-18:1, 3-18:1, 4-16:1) + 1-acylglycerophosphocholine (16:0)  (mitochondrial membrane)
   Genes: TAZ1 [YPR140W]

237. MLCL (2-18:1, 3-18:1, 4-16:1):PC (1-16:1, 2-16:1) acyltransferase, mitochondrial membrane, EC 2.3.1.23
   monolysocardiolipin (2-18:1, 3-18:1, 4-16:1) + phosphatidylcholine (1-16:1, 2-16:1) <=> cardiolipin (1-16:1, 2-18:1, 3-18:1, 4-16:1) + 1-acylglycerophosphocholine (16:1)  (mitochondrial membrane)
   Genes: TAZ1 [YPR140W]

238. MLCL (2-18:1, 3-18:1, 4-16:1):PC (1-18:0, 2-16:1) acyltransferase, mitochondrial membrane, EC 2.3.1.23
   monolysocardiolipin (2-18:1, 3-18:1, 4-16:1) + phosphatidylcholine (1-18:0, 2-16:1) <=> cardiolipin (1-16:1, 2-18:1, 3-18:1, 4-16:1) + 1-acylglycerophosphocholine (18:0)  (mitochondrial membrane)
   Genes: TAZ1 [YPR140W]

239. MLCL (2-18:1, 3-18:1, 4-16:1):PC (1-18:1, 2-16:1) acyltransferase, mitochondrial membrane, EC 2.3.1.23
   monolysocardiolipin (2-18:1, 3-18:1, 4-16:1) + phosphatidylcholine (1-18:1, 2-16:1) <=> cardiolipin (1-16:1, 2-18:1, 3-18:1, 4-16:1) + 1-acylglycerophosphocholine (18:1)  (mitochondrial membrane)
   Genes: TAZ1 [YPR140W]

240. MLCL (1-16:1, 2-18:1, 4-16:1):PC (1-16:1, 2-18:1) acyltransferase, mitochondrial membrane, EC 2.3.1.23
   monolysocardiolipin (1-16:1, 2-18:1, 4-16:1) + phosphatidylcholine (1-16:1, 2-18:1) <=> cardiolipin (1-16:1, 2-18:1, 3-18:1, 4-16:1) + 1-acylglycerophosphocholine (16:1)  (mitochondrial membrane)
   Genes: TAZ1 [YPR140W]

241. MLCL (1-16:1, 2-18:1, 4-16:1):PC (1-18:0, 2-18:1) acyltransferase, mitochondrial membrane, EC 2.3.1.23
   monolysocardiolipin (1-16:1, 2-18:1, 4-16:1) + phosphatidylcholine (1-18:0, 2-18:1) <=> cardiolipin (1-16:1, 2-18:1, 3-18:1, 4-16:1) + 1-acylglycerophosphocholine (18:0)  (mitochondrial membrane)
   Genes: TAZ1 [YPR140W]

242. MLCL (1-16:1, 2-18:1, 4-16:1):PC (1-18:1, 2-18:1) acyltransferase, mitochondrial membrane, EC 2.3.1.23
   monolysocardiolipin (1-16:1, 2-18:1, 4-16:1) + phosphatidylcholine (1-18:1, 2-18:1) <=> cardiolipin (1-16:1, 2-18:1, 3-18:1, 4-16:1) + 1-acylglycerophosphocholine (18:1)  (mitochondrial membrane)
   Genes: TAZ1 [YPR140W]

243. MLCL (2-18:1, 3-16:0, 4-16:1):PC (1-18:1, 2-18:1) acyltransferase, mitochondrial membrane, EC 2.3.1.23
   monolysocardiolipin (2-18:1, 3-16:0, 4-16:1) + phosphatidylcholine (1-18:1, 2-18:1) <=> 1-acylglycerophosphocholine (18:1) + cardiolipin (1-18:1, 2-18:1, 3-16:0, 4-16:1)  (mitochondrial membrane)
   Genes: TAZ1 [YPR140W]

244. MLCL (2-18:1, 3-16:1, 4-16:1):PC (1-18:1, 2-18:1) acyltransferase, mitochondrial membrane, EC 2.3.1.23
   monolysocardiolipin (2-18:1, 3-16:1, 4-16:1) + phosphatidylcholine (1-18:1, 2-18:1) <=> 1-acylglycerophosphocholine (18:1) + cardiolipin (1-18:1, 2-18:1, 3-16:1, 4-16:1)  (mitochondrial membrane)
   Genes: TAZ1 [YPR140W]

245. MLCL (2-18:1, 3-18:0, 4-16:1):PC (1-18:1, 2-16:1) acyltransferase, mitochondrial membrane, EC 2.3.1.23
   monolysocardiolipin (2-18:1, 3-18:0, 4-16:1) + phosphatidylcholine (1-18:1, 2-16:1) <=> cardiolipin (1-16:1, 2-18:1, 3-18:0, 4-16:1) + 1-acylglycerophosphocholine (18:1)  (mitochondrial membrane)
   Genes: TAZ1 [YPR140W]

246. MLCL (2-18:1, 3-18:0, 4-16:1):PC (1-16:0, 2-16:1) acyltransferase, mitochondrial membrane, EC 2.3.1.23
   monolysocardiolipin (2-18:1, 3-18:0, 4-16:1) + phosphatidylcholine (1-16:0, 2-16:1) <=> cardiolipin (1-16:1, 2-18:1, 3-18:0, 4-16:1) + 1-acylglycerophosphocholine (16:0)  (mitochondrial membrane)
   Genes: TAZ1 [YPR140W]

247. MLCL (2-18:1, 3-18:0, 4-16:1):PC (1-16:1, 2-16:1) acyltransferase, mitochondrial membrane, EC 2.3.1.23
   monolysocardiolipin (2-18:1, 3-18:0, 4-16:1) + phosphatidylcholine (1-16:1, 2-16:1) <=> cardiolipin (1-16:1, 2-18:1, 3-18:0, 4-16:1) + 1-acylglycerophosphocholine (16:1)  (mitochondrial membrane)
   Genes: TAZ1 [YPR140W]

248. MLCL (2-18:1, 3-16:0, 4-16:1):PC (1-16:1, 2-18:1) acyltransferase, mitochondrial membrane, EC 2.3.1.23
   monolysocardiolipin (2-18:1, 3-16:0, 4-16:1) + phosphatidylcholine (1-16:1, 2-18:1) <=> 1-acylglycerophosphocholine (16:1) + cardiolipin (1-18:1, 2-18:1, 3-16:0, 4-16:1)  (mitochondrial membrane)
   Genes: TAZ1 [YPR140W]

249. MLCL (2-18:1, 3-16:1, 4-16:1):PC (1-16:1, 2-18:1) acyltransferase, mitochondrial membrane, EC 2.3.1.23
   monolysocardiolipin (2-18:1, 3-16:1, 4-16:1) + phosphatidylcholine (1-16:1, 2-18:1) <=> 1-acylglycerophosphocholine (16:1) + cardiolipin (1-18:1, 2-18:1, 3-16:1, 4-16:1)  (mitochondrial membrane)
   Genes: TAZ1 [YPR140W]

250. MLCL (2-18:1, 3-18:0, 4-16:1):PC (1-16:1, 2-18:1) acyltransferase, mitochondrial membrane, EC 2.3.1.23
   monolysocardiolipin (2-18:1, 3-18:0, 4-16:1) + phosphatidylcholine (1-16:1, 2-18:1) <=> 1-acylglycerophosphocholine (16:1) + cardiolipin (1-18:1, 2-18:1, 3-18:0, 4-16:1)  (mitochondrial membrane)
   Genes: TAZ1 [YPR140W]

251. MLCL (2-18:1, 3-18:1, 4-16:1):PC (1-16:1, 2-18:1) acyltransferase, mitochondrial membrane, EC 2.3.1.23
   monolysocardiolipin (2-18:1, 3-18:1, 4-16:1) + phosphatidylcholine (1-16:1, 2-18:1) <=> 1-acylglycerophosphocholine (16:1) + cardiolipin (1-18:1, 2-18:1, 3-18:1, 4-16:1)  (mitochondrial membrane)
   Genes: TAZ1 [YPR140W]

252. MLCL (2-18:1, 3-16:0, 4-18:1):PC (1-16:1, 2-16:1) acyltransferase, mitochondrial membrane, EC 2.3.1.23
   monolysocardiolipin (2-18:1, 3-16:0, 4-18:1) + phosphatidylcholine (1-16:1, 2-16:1) <=> cardiolipin (1-16:1, 2-18:1, 3-16:0, 4-18:1) + 1-acylglycerophosphocholine (16:1)  (mitochondrial membrane)
   Genes: TAZ1 [YPR140W]

253. CL (1-16:1, 2-18:1, 3-16:0, 4-18:1) phospholipase (3-position), mitochondrial membrane, EC 3.5.1.-
   H2O + cardiolipin (1-16:1, 2-18:1, 3-16:0, 4-18:1) => H+ + palmitate + monolysocardiolipin (1-16:1, 2-18:1, 4-18:1)  (mitochondrial membrane)
   Genes: CLD1 [YGR110W]

254. MLCL (1-16:1, 2-18:1, 4-18:1):PC (1-16:0, 2-16:1) acyltransferase, mitochondrial membrane, EC 2.3.1.23
   monolysocardiolipin (1-16:1, 2-18:1, 4-18:1) + phosphatidylcholine (1-16:0, 2-16:1) <=> cardiolipin (1-16:1, 2-18:1, 3-16:1, 4-18:1) + 1-acylglycerophosphocholine (16:0)  (mitochondrial membrane)
   Genes: TAZ1 [YPR140W]

255. MLCL (2-18:1, 3-16:1, 4-18:1):PC (1-16:0, 2-16:1) acyltransferase, mitochondrial membrane, EC 2.3.1.23
   monolysocardiolipin (2-18:1, 3-16:1, 4-18:1) + phosphatidylcholine (1-16:0, 2-16:1) <=> cardiolipin (1-16:1, 2-18:1, 3-16:1, 4-18:1) + 1-acylglycerophosphocholine (16:0)  (mitochondrial membrane)
   Genes: TAZ1 [YPR140W]

256. MLCL (2-18:1, 3-16:1, 4-18:1):PC (1-16:1, 2-16:1) acyltransferase, mitochondrial membrane, EC 2.3.1.23
   monolysocardiolipin (2-18:1, 3-16:1, 4-18:1) + phosphatidylcholine (1-16:1, 2-16:1) <=> cardiolipin (1-16:1, 2-18:1, 3-16:1, 4-18:1) + 1-acylglycerophosphocholine (16:1)  (mitochondrial membrane)
   Genes: TAZ1 [YPR140W]

257. MLCL (2-18:1, 3-16:1, 4-18:1):PC (1-18:0, 2-16:1) acyltransferase, mitochondrial membrane, EC 2.3.1.23
   monolysocardiolipin (2-18:1, 3-16:1, 4-18:1) + phosphatidylcholine (1-18:0, 2-16:1) <=> cardiolipin (1-16:1, 2-18:1, 3-16:1, 4-18:1) + 1-acylglycerophosphocholine (18:0)  (mitochondrial membrane)
   Genes: TAZ1 [YPR140W]

258. MLCL (2-18:1, 3-16:1, 4-18:1):PC (1-18:1, 2-16:1) acyltransferase, mitochondrial membrane, EC 2.3.1.23
   monolysocardiolipin (2-18:1, 3-16:1, 4-18:1) + phosphatidylcholine (1-18:1, 2-16:1) <=> cardiolipin (1-16:1, 2-18:1, 3-16:1, 4-18:1) + 1-acylglycerophosphocholine (18:1)  (mitochondrial membrane)
   Genes: TAZ1 [YPR140W]

259. MLCL (1-16:1, 2-18:1, 4-18:1):PC (1-16:1, 2-16:1) acyltransferase, mitochondrial membrane, EC 2.3.1.23
   monolysocardiolipin (1-16:1, 2-18:1, 4-18:1) + phosphatidylcholine (1-16:1, 2-16:1) <=> cardiolipin (1-16:1, 2-18:1, 3-16:1, 4-18:1) + 1-acylglycerophosphocholine (16:1)  (mitochondrial membrane)
   Genes: TAZ1 [YPR140W]

260. MLCL (1-16:1, 2-18:1, 4-18:1):PC (1-18:0, 2-16:1) acyltransferase, mitochondrial membrane, EC 2.3.1.23
   monolysocardiolipin (1-16:1, 2-18:1, 4-18:1) + phosphatidylcholine (1-18:0, 2-16:1) <=> cardiolipin (1-16:1, 2-18:1, 3-16:1, 4-18:1) + 1-acylglycerophosphocholine (18:0)  (mitochondrial membrane)
   Genes: TAZ1 [YPR140W]

261. MLCL (1-16:1, 2-18:1, 4-18:1):PC (1-18:1, 2-16:1) acyltransferase, mitochondrial membrane, EC 2.3.1.23
   monolysocardiolipin (1-16:1, 2-18:1, 4-18:1) + phosphatidylcholine (1-18:1, 2-16:1) <=> cardiolipin (1-16:1, 2-18:1, 3-16:1, 4-18:1) + 1-acylglycerophosphocholine (18:1)  (mitochondrial membrane)
   Genes: TAZ1 [YPR140W]

262. MLCL (2-18:1, 3-18:0, 4-16:1):PC (1-18:1, 2-18:1) acyltransferase, mitochondrial membrane, EC 2.3.1.23
   monolysocardiolipin (2-18:1, 3-18:0, 4-16:1) + phosphatidylcholine (1-18:1, 2-18:1) <=> 1-acylglycerophosphocholine (18:1) + cardiolipin (1-18:1, 2-18:1, 3-18:0, 4-16:1)  (mitochondrial membrane)
   Genes: TAZ1 [YPR140W]

263. MLCL (2-18:1, 3-18:1, 4-16:1):PC (1-18:1, 2-18:1) acyltransferase, mitochondrial membrane, EC 2.3.1.23
   monolysocardiolipin (2-18:1, 3-18:1, 4-16:1) + phosphatidylcholine (1-18:1, 2-18:1) <=> 1-acylglycerophosphocholine (18:1) + cardiolipin (1-18:1, 2-18:1, 3-18:1, 4-16:1)  (mitochondrial membrane)
   Genes: TAZ1 [YPR140W]

264. MLCL (2-18:1, 3-16:0, 4-18:1):PC (1-18:1, 2-16:1) acyltransferase, mitochondrial membrane, EC 2.3.1.23
   monolysocardiolipin (2-18:1, 3-16:0, 4-18:1) + phosphatidylcholine (1-18:1, 2-16:1) <=> cardiolipin (1-16:1, 2-18:1, 3-16:0, 4-18:1) + 1-acylglycerophosphocholine (18:1)  (mitochondrial membrane)
   Genes: TAZ1 [YPR140W]

265. MLCL (2-18:1, 3-16:0, 4-18:1):PC (1-16:0, 2-16:1) acyltransferase, mitochondrial membrane, EC 2.3.1.23
   monolysocardiolipin (2-18:1, 3-16:0, 4-18:1) + phosphatidylcholine (1-16:0, 2-16:1) <=> cardiolipin (1-16:1, 2-18:1, 3-16:0, 4-18:1) + 1-acylglycerophosphocholine (16:0)  (mitochondrial membrane)
   Genes: TAZ1 [YPR140W]

266. MLCL (2-18:1, 3-16:0, 4-18:1):PC (1-18:0, 2-16:1) acyltransferase, mitochondrial membrane, EC 2.3.1.23
   monolysocardiolipin (2-18:1, 3-16:0, 4-18:1) + phosphatidylcholine (1-18:0, 2-16:1) <=> cardiolipin (1-16:1, 2-18:1, 3-16:0, 4-18:1) + 1-acylglycerophosphocholine (18:0)  (mitochondrial membrane)
   Genes: TAZ1 [YPR140W]

267. MLCL (2-18:1, 3-18:0, 4-16:1):PC (1-18:0, 2-18:1) acyltransferase, mitochondrial membrane, EC 2.3.1.23
   monolysocardiolipin (2-18:1, 3-18:0, 4-16:1) + phosphatidylcholine (1-18:0, 2-18:1) <=> 1-acylglycerophosphocholine (18:0) + cardiolipin (1-18:1, 2-18:1, 3-18:0, 4-16:1)  (mitochondrial membrane)
   Genes: TAZ1 [YPR140W]

268. MLCL (2-18:1, 3-18:1, 4-16:1):PC (1-18:0, 2-18:1) acyltransferase, mitochondrial membrane, EC 2.3.1.23
   monolysocardiolipin (2-18:1, 3-18:1, 4-16:1) + phosphatidylcholine (1-18:0, 2-18:1) <=> 1-acylglycerophosphocholine (18:0) + cardiolipin (1-18:1, 2-18:1, 3-18:1, 4-16:1)  (mitochondrial membrane)
   Genes: TAZ1 [YPR140W]

269. MLCL (2-18:1, 3-16:0, 4-18:1):PC (1-18:0, 2-18:1) acyltransferase, mitochondrial membrane, EC 2.3.1.23
   monolysocardiolipin (2-18:1, 3-16:0, 4-18:1) + phosphatidylcholine (1-18:0, 2-18:1) <=> 1-acylglycerophosphocholine (18:0) + cardiolipin (1-18:1, 2-18:1, 3-16:0, 4-18:1)  (mitochondrial membrane)
   Genes: TAZ1 [YPR140W]

270. MLCL (2-18:1, 3-16:1, 4-18:1):PC (1-18:0, 2-18:1) acyltransferase, mitochondrial membrane, EC 2.3.1.23
   monolysocardiolipin (2-18:1, 3-16:1, 4-18:1) + phosphatidylcholine (1-18:0, 2-18:1) <=> 1-acylglycerophosphocholine (18:0) + cardiolipin (1-18:1, 2-18:1, 3-16:1, 4-18:1)  (mitochondrial membrane)
   Genes: TAZ1 [YPR140W]

271. MLCL (1-16:0, 2-16:1, 4-16:1):PC (1-18:0, 2-16:1) acyltransferase, mitochondrial membrane, EC 2.3.1.23
   monolysocardiolipin (1-16:0, 2-16:1, 4-16:1) + phosphatidylcholine (1-18:0, 2-16:1) <=> cardiolipin (1-16:0, 2-16:1, 3-16:1, 4-16:1) + 1-acylglycerophosphocholine (18:0)  (mitochondrial membrane)
   Genes: TAZ1 [YPR140W]

272. CL (1-16:0, 2-16:1, 3-16:1, 4-16:1) phospholipase (1-position), mitochondrial membrane, EC 3.5.1.-
   H2O + cardiolipin (1-16:0, 2-16:1, 3-16:1, 4-16:1) => H+ + palmitate + monolysocardiolipin (2-16:1, 3-16:1, 4-16:1)  (mitochondrial membrane)
   Genes: CLD1 [YGR110W]

273. MLCL (1-16:0, 2-16:1, 4-16:1):PC (1-16:0, 2-16:1) acyltransferase, mitochondrial membrane, EC 2.3.1.23
   monolysocardiolipin (1-16:0, 2-16:1, 4-16:1) + phosphatidylcholine (1-16:0, 2-16:1) <=> cardiolipin (1-16:0, 2-16:1, 3-16:1, 4-16:1) + 1-acylglycerophosphocholine (16:0)  (mitochondrial membrane)
   Genes: TAZ1 [YPR140W]

274. MLCL (1-16:0, 2-16:1, 4-16:1):PC (1-16:1, 2-16:1) acyltransferase, mitochondrial membrane, EC 2.3.1.23
   monolysocardiolipin (1-16:0, 2-16:1, 4-16:1) + phosphatidylcholine (1-16:1, 2-16:1) <=> cardiolipin (1-16:0, 2-16:1, 3-16:1, 4-16:1) + 1-acylglycerophosphocholine (16:1)  (mitochondrial membrane)
   Genes: TAZ1 [YPR140W]

275. MLCL (1-16:0, 2-16:1, 4-16:1):PC (1-18:1, 2-16:1) acyltransferase, mitochondrial membrane, EC 2.3.1.23
   monolysocardiolipin (1-16:0, 2-16:1, 4-16:1) + phosphatidylcholine (1-18:1, 2-16:1) <=> cardiolipin (1-16:0, 2-16:1, 3-16:1, 4-16:1) + 1-acylglycerophosphocholine (18:1)  (mitochondrial membrane)
   Genes: TAZ1 [YPR140W]

276. MLCL (2-18:1, 3-16:0, 4-18:1):PC (1-18:1, 2-18:1) acyltransferase, mitochondrial membrane, EC 2.3.1.23
   monolysocardiolipin (2-18:1, 3-16:0, 4-18:1) + phosphatidylcholine (1-18:1, 2-18:1) <=> 1-acylglycerophosphocholine (18:1) + cardiolipin (1-18:1, 2-18:1, 3-16:0, 4-18:1)  (mitochondrial membrane)
   Genes: TAZ1 [YPR140W]

277. MLCL (2-18:1, 3-16:1, 4-18:1):PC (1-18:1, 2-18:1) acyltransferase, mitochondrial membrane, EC 2.3.1.23
   monolysocardiolipin (2-18:1, 3-16:1, 4-18:1) + phosphatidylcholine (1-18:1, 2-18:1) <=> 1-acylglycerophosphocholine (18:1) + cardiolipin (1-18:1, 2-18:1, 3-16:1, 4-18:1)  (mitochondrial membrane)
   Genes: TAZ1 [YPR140W]

278. MLCL (1-16:0, 2-16:1, 4-16:1):PC (1-18:1, 2-18:1) acyltransferase, mitochondrial membrane, EC 2.3.1.23
   monolysocardiolipin (1-16:0, 2-16:1, 4-16:1) + phosphatidylcholine (1-18:1, 2-18:1) <=> cardiolipin (1-16:0, 2-16:1, 3-18:1, 4-16:1) + 1-acylglycerophosphocholine (18:1)  (mitochondrial membrane)
   Genes: TAZ1 [YPR140W]

279. CL (1-16:0, 2-16:1, 3-18:1, 4-16:1) phospholipase (1-position), mitochondrial membrane, EC 3.5.1.-
   H2O + cardiolipin (1-16:0, 2-16:1, 3-18:1, 4-16:1) => H+ + palmitate + monolysocardiolipin (2-16:1, 3-18:1, 4-16:1)  (mitochondrial membrane)
   Genes: CLD1 [YGR110W]

280. MLCL (1-16:0, 2-16:1, 4-16:1):PC (1-16:0, 2-18:1) acyltransferase, mitochondrial membrane, EC 2.3.1.23
   monolysocardiolipin (1-16:0, 2-16:1, 4-16:1) + phosphatidylcholine (1-16:0, 2-18:1) <=> cardiolipin (1-16:0, 2-16:1, 3-18:1, 4-16:1) + 1-acylglycerophosphocholine (16:0)  (mitochondrial membrane)
   Genes: TAZ1 [YPR140W]

281. MLCL (1-16:0, 2-16:1, 4-16:1):PC (1-16:1, 2-18:1) acyltransferase, mitochondrial membrane, EC 2.3.1.23
   monolysocardiolipin (1-16:0, 2-16:1, 4-16:1) + phosphatidylcholine (1-16:1, 2-18:1) <=> cardiolipin (1-16:0, 2-16:1, 3-18:1, 4-16:1) + 1-acylglycerophosphocholine (16:1)  (mitochondrial membrane)
   Genes: TAZ1 [YPR140W]

282. MLCL (1-16:0, 2-16:1, 4-16:1):PC (1-18:0, 2-18:1) acyltransferase, mitochondrial membrane, EC 2.3.1.23
   monolysocardiolipin (1-16:0, 2-16:1, 4-16:1) + phosphatidylcholine (1-18:0, 2-18:1) <=> cardiolipin (1-16:0, 2-16:1, 3-18:1, 4-16:1) + 1-acylglycerophosphocholine (18:0)  (mitochondrial membrane)
   Genes: TAZ1 [YPR140W]

283. MLCL (1-16:0, 2-16:1, 4-18:1):PC (1-18:0, 2-16:1) acyltransferase, mitochondrial membrane, EC 2.3.1.23
   monolysocardiolipin (1-16:0, 2-16:1, 4-18:1) + phosphatidylcholine (1-18:0, 2-16:1) <=> cardiolipin (1-16:0, 2-16:1, 3-16:1, 4-18:1) + 1-acylglycerophosphocholine (18:0)  (mitochondrial membrane)
   Genes: TAZ1 [YPR140W]

284. CL (1-16:0, 2-16:1, 3-16:1, 4-18:1) phospholipase (1-position), mitochondrial membrane, EC 3.5.1.-
   H2O + cardiolipin (1-16:0, 2-16:1, 3-16:1, 4-18:1) => H+ + palmitate + monolysocardiolipin (2-16:1, 3-16:1, 4-18:1)  (mitochondrial membrane)
   Genes: CLD1 [YGR110W]

285. MLCL (1-16:0, 2-16:1, 4-18:1):PC (1-16:0, 2-16:1) acyltransferase, mitochondrial membrane, EC 2.3.1.23
   monolysocardiolipin (1-16:0, 2-16:1, 4-18:1) + phosphatidylcholine (1-16:0, 2-16:1) <=> cardiolipin (1-16:0, 2-16:1, 3-16:1, 4-18:1) + 1-acylglycerophosphocholine (16:0)  (mitochondrial membrane)
   Genes: TAZ1 [YPR140W]

286. MLCL (1-16:0, 2-16:1, 4-18:1):PC (1-16:1, 2-16:1) acyltransferase, mitochondrial membrane, EC 2.3.1.23
   monolysocardiolipin (1-16:0, 2-16:1, 4-18:1) + phosphatidylcholine (1-16:1, 2-16:1) <=> cardiolipin (1-16:0, 2-16:1, 3-16:1, 4-18:1) + 1-acylglycerophosphocholine (16:1)  (mitochondrial membrane)
   Genes: TAZ1 [YPR140W]

287. MLCL (1-16:0, 2-16:1, 4-18:1):PC (1-18:1, 2-16:1) acyltransferase, mitochondrial membrane, EC 2.3.1.23
   monolysocardiolipin (1-16:0, 2-16:1, 4-18:1) + phosphatidylcholine (1-18:1, 2-16:1) <=> cardiolipin (1-16:0, 2-16:1, 3-16:1, 4-18:1) + 1-acylglycerophosphocholine (18:1)  (mitochondrial membrane)
   Genes: TAZ1 [YPR140W]

288. MLCL (1-16:0, 2-16:1, 4-18:1):PC (1-18:1, 2-18:1) acyltransferase, mitochondrial membrane, EC 2.3.1.23
   monolysocardiolipin (1-16:0, 2-16:1, 4-18:1) + phosphatidylcholine (1-18:1, 2-18:1) <=> 1-acylglycerophosphocholine (18:1) + cardiolipin (1-16:0, 2-16:1, 3-18:1, 4-18:1)  (mitochondrial membrane)
   Genes: TAZ1 [YPR140W]

289. MLCL (1-16:1, 2-16:1, 4-18:1):PC (1-18:1, 2-18:1) acyltransferase, mitochondrial membrane, EC 2.3.1.23
   monolysocardiolipin (1-16:1, 2-16:1, 4-18:1) + phosphatidylcholine (1-18:1, 2-18:1) <=> 1-acylglycerophosphocholine (18:1) + cardiolipin (1-16:1, 2-16:1, 3-18:1, 4-18:1)  (mitochondrial membrane)
   Genes: TAZ1 [YPR140W]

290. MLCL (1-18:0, 2-16:1, 4-16:1):PC (1-18:1, 2-16:1) acyltransferase, mitochondrial membrane, EC 2.3.1.23
   monolysocardiolipin (1-18:0, 2-16:1, 4-16:1) + phosphatidylcholine (1-18:1, 2-16:1) <=> cardiolipin (1-18:0, 2-16:1, 3-16:1, 4-16:1) + 1-acylglycerophosphocholine (18:1)  (mitochondrial membrane)
   Genes: TAZ1 [YPR140W]

291. CL (1-18:0, 2-16:1, 3-16:1, 4-16:1) phospholipase (1-position), mitochondrial membrane, EC 3.5.1.-
   H2O + cardiolipin (1-18:0, 2-16:1, 3-16:1, 4-16:1) => H+ + monolysocardiolipin (2-16:1, 3-16:1, 4-16:1) + stearate  (mitochondrial membrane)
   Genes: CLD1 [YGR110W]

292. MLCL (1-18:0, 2-16:1, 4-16:1):PC (1-16:0, 2-16:1) acyltransferase, mitochondrial membrane, EC 2.3.1.23
   monolysocardiolipin (1-18:0, 2-16:1, 4-16:1) + phosphatidylcholine (1-16:0, 2-16:1) <=> cardiolipin (1-18:0, 2-16:1, 3-16:1, 4-16:1) + 1-acylglycerophosphocholine (16:0)  (mitochondrial membrane)
   Genes: TAZ1 [YPR140W]

293. MLCL (1-18:0, 2-16:1, 4-16:1):PC (1-16:1, 2-16:1) acyltransferase, mitochondrial membrane, EC 2.3.1.23
   monolysocardiolipin (1-18:0, 2-16:1, 4-16:1) + phosphatidylcholine (1-16:1, 2-16:1) <=> cardiolipin (1-18:0, 2-16:1, 3-16:1, 4-16:1) + 1-acylglycerophosphocholine (16:1)  (mitochondrial membrane)
   Genes: TAZ1 [YPR140W]

294. MLCL (1-18:0, 2-16:1, 4-16:1):PC (1-18:0, 2-16:1) acyltransferase, mitochondrial membrane, EC 2.3.1.23
   monolysocardiolipin (1-18:0, 2-16:1, 4-16:1) + phosphatidylcholine (1-18:0, 2-16:1) <=> cardiolipin (1-18:0, 2-16:1, 3-16:1, 4-16:1) + 1-acylglycerophosphocholine (18:0)  (mitochondrial membrane)
   Genes: TAZ1 [YPR140W]

295. MLCL (1-16:0, 2-16:1, 4-18:1):PC (1-18:0, 2-18:1) acyltransferase, mitochondrial membrane, EC 2.3.1.23
   monolysocardiolipin (1-16:0, 2-16:1, 4-18:1) + phosphatidylcholine (1-18:0, 2-18:1) <=> 1-acylglycerophosphocholine (18:0) + cardiolipin (1-16:0, 2-16:1, 3-18:1, 4-18:1)  (mitochondrial membrane)
   Genes: TAZ1 [YPR140W]

296. MLCL (1-16:1, 2-16:1, 4-18:1):PC (1-18:0, 2-18:1) acyltransferase, mitochondrial membrane, EC 2.3.1.23
   monolysocardiolipin (1-16:1, 2-16:1, 4-18:1) + phosphatidylcholine (1-18:0, 2-18:1) <=> 1-acylglycerophosphocholine (18:0) + cardiolipin (1-16:1, 2-16:1, 3-18:1, 4-18:1)  (mitochondrial membrane)
   Genes: TAZ1 [YPR140W]

297. MLCL (1-18:0, 2-16:1, 4-16:1):PC (1-18:0, 2-18:1) acyltransferase, mitochondrial membrane, EC 2.3.1.23
   monolysocardiolipin (1-18:0, 2-16:1, 4-16:1) + phosphatidylcholine (1-18:0, 2-18:1) <=> cardiolipin (1-18:0, 2-16:1, 3-18:1, 4-16:1) + 1-acylglycerophosphocholine (18:0)  (mitochondrial membrane)
   Genes: TAZ1 [YPR140W]

298. CL (1-18:0, 2-16:1, 3-18:1, 4-16:1) phospholipase (1-position), mitochondrial membrane, EC 3.5.1.-
   H2O + cardiolipin (1-18:0, 2-16:1, 3-18:1, 4-16:1) => H+ + monolysocardiolipin (2-16:1, 3-18:1, 4-16:1) + stearate  (mitochondrial membrane)
   Genes: CLD1 [YGR110W]

299. MLCL (1-18:0, 2-16:1, 4-16:1):PC (1-16:0, 2-18:1) acyltransferase, mitochondrial membrane, EC 2.3.1.23
   monolysocardiolipin (1-18:0, 2-16:1, 4-16:1) + phosphatidylcholine (1-16:0, 2-18:1) <=> cardiolipin (1-18:0, 2-16:1, 3-18:1, 4-16:1) + 1-acylglycerophosphocholine (16:0)  (mitochondrial membrane)
   Genes: TAZ1 [YPR140W]

300. MLCL (1-18:0, 2-16:1, 4-16:1):PC (1-16:1, 2-18:1) acyltransferase, mitochondrial membrane, EC 2.3.1.23
   monolysocardiolipin (1-18:0, 2-16:1, 4-16:1) + phosphatidylcholine (1-16:1, 2-18:1) <=> cardiolipin (1-18:0, 2-16:1, 3-18:1, 4-16:1) + 1-acylglycerophosphocholine (16:1)  (mitochondrial membrane)
   Genes: TAZ1 [YPR140W]

301. MLCL (1-18:0, 2-16:1, 4-16:1):PC (1-18:1, 2-18:1) acyltransferase, mitochondrial membrane, EC 2.3.1.23
   monolysocardiolipin (1-18:0, 2-16:1, 4-16:1) + phosphatidylcholine (1-18:1, 2-18:1) <=> cardiolipin (1-18:0, 2-16:1, 3-18:1, 4-16:1) + 1-acylglycerophosphocholine (18:1)  (mitochondrial membrane)
   Genes: TAZ1 [YPR140W]

302. MLCL (1-18:0, 2-16:1, 4-18:1):PC (1-18:1, 2-16:1) acyltransferase, mitochondrial membrane, EC 2.3.1.23
   monolysocardiolipin (1-18:0, 2-16:1, 4-18:1) + phosphatidylcholine (1-18:1, 2-16:1) <=> cardiolipin (1-18:0, 2-16:1, 3-16:1, 4-18:1) + 1-acylglycerophosphocholine (18:1)  (mitochondrial membrane)
   Genes: TAZ1 [YPR140W]

303. CL (1-18:0, 2-16:1, 3-16:1, 4-18:1) phospholipase (1-position), mitochondrial membrane, EC 3.5.1.-
   H2O + cardiolipin (1-18:0, 2-16:1, 3-16:1, 4-18:1) => H+ + monolysocardiolipin (2-16:1, 3-16:1, 4-18:1) + stearate  (mitochondrial membrane)
   Genes: CLD1 [YGR110W]

304. MLCL (1-18:0, 2-16:1, 4-18:1):PC (1-16:0, 2-16:1) acyltransferase, mitochondrial membrane, EC 2.3.1.23
   monolysocardiolipin (1-18:0, 2-16:1, 4-18:1) + phosphatidylcholine (1-16:0, 2-16:1) <=> cardiolipin (1-18:0, 2-16:1, 3-16:1, 4-18:1) + 1-acylglycerophosphocholine (16:0)  (mitochondrial membrane)
   Genes: TAZ1 [YPR140W]

305. MLCL (1-18:0, 2-16:1, 4-18:1):PC (1-16:1, 2-16:1) acyltransferase, mitochondrial membrane, EC 2.3.1.23
   monolysocardiolipin (1-18:0, 2-16:1, 4-18:1) + phosphatidylcholine (1-16:1, 2-16:1) <=> cardiolipin (1-18:0, 2-16:1, 3-16:1, 4-18:1) + 1-acylglycerophosphocholine (16:1)  (mitochondrial membrane)
   Genes: TAZ1 [YPR140W]

306. MLCL (1-18:0, 2-16:1, 4-18:1):PC (1-18:0, 2-16:1) acyltransferase, mitochondrial membrane, EC 2.3.1.23
   monolysocardiolipin (1-18:0, 2-16:1, 4-18:1) + phosphatidylcholine (1-18:0, 2-16:1) <=> cardiolipin (1-18:0, 2-16:1, 3-16:1, 4-18:1) + 1-acylglycerophosphocholine (18:0)  (mitochondrial membrane)
   Genes: TAZ1 [YPR140W]

307. MLCL (1-18:0, 2-16:1, 4-18:1):PC (1-18:0, 2-18:1) acyltransferase, mitochondrial membrane, EC 2.3.1.23
   monolysocardiolipin (1-18:0, 2-16:1, 4-18:1) + phosphatidylcholine (1-18:0, 2-18:1) <=> 1-acylglycerophosphocholine (18:0) + cardiolipin (1-18:0, 2-16:1, 3-18:1, 4-18:1)  (mitochondrial membrane)
   Genes: TAZ1 [YPR140W]

308. MLCL (1-18:1, 2-16:1, 4-18:1):PC (1-18:0, 2-18:1) acyltransferase, mitochondrial membrane, EC 2.3.1.23
   monolysocardiolipin (1-18:1, 2-16:1, 4-18:1) + phosphatidylcholine (1-18:0, 2-18:1) <=> 1-acylglycerophosphocholine (18:0) + cardiolipin (1-18:1, 2-16:1, 3-18:1, 4-18:1)  (mitochondrial membrane)
   Genes: TAZ1 [YPR140W]

309. MLCL (1-16:0, 2-18:1, 4-16:1):PC (1-18:0, 2-16:1) acyltransferase, mitochondrial membrane, EC 2.3.1.23
   monolysocardiolipin (1-16:0, 2-18:1, 4-16:1) + phosphatidylcholine (1-18:0, 2-16:1) <=> cardiolipin (1-16:0, 2-18:1, 3-16:1, 4-16:1) + 1-acylglycerophosphocholine (18:0)  (mitochondrial membrane)
   Genes: TAZ1 [YPR140W]

310. CL (1-16:0, 2-18:1, 3-16:1, 4-16:1) phospholipase (1-position), mitochondrial membrane, EC 3.5.1.-
   H2O + cardiolipin (1-16:0, 2-18:1, 3-16:1, 4-16:1) => H+ + palmitate + monolysocardiolipin (2-18:1, 3-16:1, 4-16:1)  (mitochondrial membrane)
   Genes: CLD1 [YGR110W]

311. MLCL (2-18:1, 3-16:1, 4-16:1):PC (1-16:0, 2-18:1) acyltransferase, mitochondrial membrane, EC 2.3.1.23
   monolysocardiolipin (2-18:1, 3-16:1, 4-16:1) + phosphatidylcholine (1-16:0, 2-18:1) <=> 1-acylglycerophosphocholine (16:0) + cardiolipin (1-18:1, 2-18:1, 3-16:1, 4-16:1)  (mitochondrial membrane)
   Genes: TAZ1 [YPR140W]

312. MLCL (2-18:1, 3-16:0, 4-16:1):PC (1-16:0, 2-18:1) acyltransferase, mitochondrial membrane, EC 2.3.1.23
   monolysocardiolipin (2-18:1, 3-16:0, 4-16:1) + phosphatidylcholine (1-16:0, 2-18:1) <=> 1-acylglycerophosphocholine (16:0) + cardiolipin (1-18:1, 2-18:1, 3-16:0, 4-16:1)  (mitochondrial membrane)
   Genes: TAZ1 [YPR140W]

313. MLCL (2-18:1, 3-18:0, 4-16:1):PC (1-16:0, 2-18:1) acyltransferase, mitochondrial membrane, EC 2.3.1.23
   monolysocardiolipin (2-18:1, 3-18:0, 4-16:1) + phosphatidylcholine (1-16:0, 2-18:1) <=> 1-acylglycerophosphocholine (16:0) + cardiolipin (1-18:1, 2-18:1, 3-18:0, 4-16:1)  (mitochondrial membrane)
   Genes: TAZ1 [YPR140W]

314. MLCL (2-18:1, 3-18:1, 4-16:1):PC (1-16:0, 2-18:1) acyltransferase, mitochondrial membrane, EC 2.3.1.23
   monolysocardiolipin (2-18:1, 3-18:1, 4-16:1) + phosphatidylcholine (1-16:0, 2-18:1) <=> 1-acylglycerophosphocholine (16:0) + cardiolipin (1-18:1, 2-18:1, 3-18:1, 4-16:1)  (mitochondrial membrane)
   Genes: TAZ1 [YPR140W]

315. MLCL (2-18:1, 3-16:0, 4-18:1):PC (1-16:0, 2-18:1) acyltransferase, mitochondrial membrane, EC 2.3.1.23
   monolysocardiolipin (2-18:1, 3-16:0, 4-18:1) + phosphatidylcholine (1-16:0, 2-18:1) <=> 1-acylglycerophosphocholine (16:0) + cardiolipin (1-18:1, 2-18:1, 3-16:0, 4-18:1)  (mitochondrial membrane)
   Genes: TAZ1 [YPR140W]

316. MLCL (2-18:1, 3-16:1, 4-18:1):PC (1-16:0, 2-18:1) acyltransferase, mitochondrial membrane, EC 2.3.1.23
   monolysocardiolipin (2-18:1, 3-16:1, 4-18:1) + phosphatidylcholine (1-16:0, 2-18:1) <=> 1-acylglycerophosphocholine (16:0) + cardiolipin (1-18:1, 2-18:1, 3-16:1, 4-18:1)  (mitochondrial membrane)
   Genes: TAZ1 [YPR140W]

317. MLCL (1-16:0, 2-16:1, 4-18:1):PC (1-16:0, 2-18:1) acyltransferase, mitochondrial membrane, EC 2.3.1.23
   monolysocardiolipin (1-16:0, 2-16:1, 4-18:1) + phosphatidylcholine (1-16:0, 2-18:1) <=> 1-acylglycerophosphocholine (16:0) + cardiolipin (1-16:0, 2-16:1, 3-18:1, 4-18:1)  (mitochondrial membrane)
   Genes: TAZ1 [YPR140W]

318. MLCL (1-16:1, 2-16:1, 4-18:1):PC (1-16:0, 2-18:1) acyltransferase, mitochondrial membrane, EC 2.3.1.23
   monolysocardiolipin (1-16:1, 2-16:1, 4-18:1) + phosphatidylcholine (1-16:0, 2-18:1) <=> 1-acylglycerophosphocholine (16:0) + cardiolipin (1-16:1, 2-16:1, 3-18:1, 4-18:1)  (mitochondrial membrane)
   Genes: TAZ1 [YPR140W]

319. MLCL (1-18:0, 2-16:1, 4-18:1):PC (1-16:0, 2-18:1) acyltransferase, mitochondrial membrane, EC 2.3.1.23
   monolysocardiolipin (1-18:0, 2-16:1, 4-18:1) + phosphatidylcholine (1-16:0, 2-18:1) <=> 1-acylglycerophosphocholine (16:0) + cardiolipin (1-18:0, 2-16:1, 3-18:1, 4-18:1)  (mitochondrial membrane)
   Genes: TAZ1 [YPR140W]

320. MLCL (1-18:1, 2-16:1, 4-18:1):PC (1-16:0, 2-18:1) acyltransferase, mitochondrial membrane, EC 2.3.1.23
   monolysocardiolipin (1-18:1, 2-16:1, 4-18:1) + phosphatidylcholine (1-16:0, 2-18:1) <=> 1-acylglycerophosphocholine (16:0) + cardiolipin (1-18:1, 2-16:1, 3-18:1, 4-18:1)  (mitochondrial membrane)
   Genes: TAZ1 [YPR140W]

321. MLCL (1-16:0, 2-18:1, 4-16:1):PC (1-16:0, 2-16:1) acyltransferase, mitochondrial membrane, EC 2.3.1.23
   monolysocardiolipin (1-16:0, 2-18:1, 4-16:1) + phosphatidylcholine (1-16:0, 2-16:1) <=> cardiolipin (1-16:0, 2-18:1, 3-16:1, 4-16:1) + 1-acylglycerophosphocholine (16:0)  (mitochondrial membrane)
   Genes: TAZ1 [YPR140W]

Subsystem: Glycerophospholipid metabolism